# Cysteine Biosynthesis (SMP0391804)

Organism: Neisseria macacae ATCC 33926
Category: Metabolite Pathway / Metabolic
Propagated by homology from SMP0000821

## Reactions among these elements
1. Adenosine triphosphate + Hydrogen Ion + Sulfate => Adenosine phosphosulfate + Pyrophosphate; catalysed by sulfate adenylyltransferase, Sulfate adenylyltransferase
2. DL-O-Phosphoserine + Water => Phosphate + L-Serine; catalysed by phosphoserine phosphatase
3. L-Serine + Acetyl-CoA => Coenzyme A + O-Acetylserine; catalysed by serine acetyltransferase, Serine acetyltransferase
4. O-Acetylserine + Hydrogen sulfide => Hydrogen Ion + Acetic acid + L-Cysteine; catalysed by cysteine synthase
5. O-Acetylserine => Hydrogen Ion + Acetic acid + L-Cysteine; catalysed by cysteine synthase

## Proteins
CDP-diacylglycerol--glycerol-3-phosphate 3-phosphatidyltransferase; Phosphoserine aminotransferase; Phosphoserine phosphatase; Serine acetyltransferase; Cysteine synthase; Reductase; Glutamate--tRNA ligase; Signal recognition particle receptor FtsY; Sulfate adenylyltransferase subunit 2

## Genes in the diagram
pgsA, hprA, serC, serB, cysE, cysK, ascD, gltX, ftsY, cysD, cysN, cysH

## Compounds and other labels in the diagram
3-Phosphoglyceric acid; Acetic acid; Acetyl-CoA; Adenosine; Adenosine 3',5'-diphosphate; Adenosine diphosphate; Adenosine phosphosulfate; Adenosine triphosphate; Coenzyme A; Cysteine-S-sulfate; DL-O-Phosphoserine; Hydrogen Ion; Hydrogen sulfide; L-Cysteine; L-Glutamic acid; L-Serine; NAD; NADH; NADP; NADPH; O-Acetylserine; oxidized thioredoxin ; Oxoglutaric acid; Phosphate; Phosphoadenosine phosphosulfate; Phosphohydroxypyruvic acid; Pyridoxal 5'-phosphate; Pyrophosphate; reduced thioredoxin; Sulfate; Sulfite; Thiosulfate; Water

## Description
The pathway of cysteine biosynthesis is a two-step conversion starting from L-serine and yielding L-cysteine. L-serine biosynthesis is shown for context. L-cysteine can also be synthesized from sulfate derivatives. The process through L-serine involves a serine acetyltransferase that produces a O-acetylserine which reacts together with hydrogen sulfide through a cysteine synthase complex in order to produce L-cysteine and acetic acid. Hydrogen sulfide is produced from a sulfate. Sulfate reacts with sulfate adenylyltransferase to produce adenosine phosphosulfate. This compound in turn is phosphorylated through a adenylyl-sulfate kinase into a phosphoadenosine phosphosulfate which in turn reacts with a phosphoadenosine phosphosulfate reductase to produce a sulfite. The sulfite reacts with a sulfite reductase to produce the hydrogen sulfide. This pathway shows the second step of cysteine biosynthesis (at genetic level). Both cysteine synthase isozymes undergo the positive control by the cysteine-responsive transcription factor CysB. Only cysteine synthase A (CysK) forms a complex with serine acetyltransferase and it is the only cysteine synthase that is required for cell viability with cysteine-free medium. Cysteine synthases may also work as the sulfur scavenging systemfor sulfur starvation by taking sulfur off of L-cysteine.